A KEGG organism pathway
Organism: Sporomusa termitida (Prokaryotes > Bacteria > other Bacillota > Sporomusa)
Derived from the reference map by orthology, which does not show that the pathway is active here.

Reaction sequence 1:
1. Phosphatidate => CDP-diacylglycerol. CTP + Phosphatidate <=> Diphosphate + CDP-diacylglycerol (R01799, EC 2.7.7.41). Catalysed by phosphatidate cytidylyltransferase: SPTER_18570.
2. CDP-diacylglycerol => Phosphatidylserine. CDP-diacylglycerol + L-Serine <=> CMP + Phosphatidylserine (R01800, EC 2.7.8.8). Catalysed by CDP-diacylglycerol---serine O-phosphatidyltransferase: SPTER_19740.
3. Phosphatidylserine => Phosphatidylethanolamine. Phosphatidylserine <=> Phosphatidylethanolamine + CO2 (R02055, EC 4.1.1.65). Catalysed by phosphatidylserine decarboxylase: psd (SPTER_19750).

Further reactions:
* 1,2-Diacyl-sn-glycerol => Phosphatidate. ATP + 1,2-Diacyl-sn-glycerol <=> ADP + Phosphatidate (R02240, EC 2.7.1.107). Catalysed by diacylglycerol kinase (ATP): dagK (SPTER_46020).
* Phosphatidylcholine => Choline phosphate + 1,2-Diacyl-sn-glycerol. Phosphatidylcholine + H2O <=> 1,2-Diacyl-sn-glycerol + Choline phosphate (R01312, EC 3.1.4.3). Catalysed by phospholipase C: SPTER_48320.
* sn-Glycero-3-phosphocholine => sn-Glycerol 3-phosphate + Choline. sn-Glycero-3-phosphocholine + H2O <=> Choline + sn-Glycerol 3-phosphate (R01030, EC 3.1.4.46). Catalysed by glycerophosphoryl diester phosphodiesterase: glpQ (SPTER_07000).
* sn-Glycerol 3-phosphate <=> Glycerone phosphate. sn-Glycerol 3-phosphate + NAD+ <=> Glycerone phosphate + NADH + H+ (R00842, EC 1.1.1.94). Catalysed by glycerol-3-phosphate dehydrogenase (NAD(P)+): gpsA (SPTER_20700).
* 1-Acyl-sn-glycerol 3-phosphate => Phosphatidate. Phosphatidate + CoA <=> 1-Acyl-sn-glycerol 3-phosphate + Acyl-CoA (R02241, EC 2.3.1.51). Catalysed by 1-acyl-sn-glycerol-3-phosphate acyltransferase: plsC (SPTER_20820).
* 2,3-Bis-(O-geranylgeranyl)-sn-glycerol 1-phosphate => 2,3-Bis-(O-phytanyl)-sn-glycerol 1-phosphate. 2,3-Bis-(O-phytanyl)-sn-glycerol 1-phosphate + 8 NAD+ <=> 2,3-Bis-(O-geranylgeranyl)-sn-glycerol 1-phosphate + 8 NADH + 8 H+ (R10325, EC 1.3.1.101). Catalysed by digeranylgeranylglycerophospholipid reductase: kmo (SPTER_30020).
* 2,3-Bis-(O-geranylgeranyl)-sn-glycerol 1-phosphate => 2,3-Bis-(O-phytanyl)-sn-glycerol 1-phosphate. 2,3-Bis-(O-phytanyl)-sn-glycerol 1-phosphate + 8 NADP+ <=> 2,3-Bis-(O-geranylgeranyl)-sn-glycerol 1-phosphate + 8 NADPH + 8 H+ (R10326, EC 1.3.1.101). Catalysed by digeranylgeranylglycerophospholipid reductase: kmo.
* 2,3-Bis-(O-geranylgeranyl)-sn-glycerol 1-phosphate => 2,3-Bis-(O-phytanyl)-sn-glycerol 1-phosphate. 2,3-Bis-(O-phytanyl)-sn-glycerol 1-phosphate + Acceptor <=> 2,3-Bis-(O-geranylgeranyl)-sn-glycerol 1-phosphate + Reduced acceptor (R10331, EC 1.3.7.11). Catalysed by digeranylgeranylglycerophospholipid reductase: kmo.
* sn-Glycerol 3-phosphate <=> Glycerone phosphate. sn-Glycerol 3-phosphate + NADP+ <=> Glycerone phosphate + NADPH + H+ (R00844, EC 1.1.1.94). Catalysed by glycerol-3-phosphate dehydrogenase (NAD(P)+): gpsA.
* sn-Glycerol 3-phosphate => 1-Acyl-sn-glycerol 3-phosphate. Acyl phosphate + sn-Glycerol 3-phosphate <=> 1-Acyl-sn-glycerol 3-phosphate + Orthophosphate (R12241, EC 2.3.1.275). Catalysed by acyl phosphate:glycerol-3-phosphate acyltransferase: plsY (SPTER_20710).
* Phosphatidylethanolamine => Ethanolamine phosphate + 1,2-Diacyl-sn-glycerol. Phosphatidylethanolamine + H2O <=> 1,2-Diacyl-sn-glycerol + Ethanolamine phosphate (R02052, EC 3.1.4.3). Catalysed by phospholipase C: SPTER_48320.
* sn-Glycero-3-phosphoethanolamine => Ethanolamine + sn-Glycerol 3-phosphate. sn-Glycero-3-phosphoethanolamine + H2O <=> Ethanolamine + sn-Glycerol 3-phosphate (R01470, EC 3.1.4.46). Catalysed by glycerophosphoryl diester phosphodiesterase: glpQ.
* Phosphatidylglycerophosphate => Phosphatidylglycerol. Phosphatidylglycerophosphate + H2O <=> Phosphatidylglycerol + Orthophosphate (R02029, EC 3.1.3.27). Catalysed by phosphatidylglycerophosphatase: SPTER_16390.
* Phosphatidylglycerol => 1,2-Diacyl-sn-glycerol + 1,2-Diacyl-sn-glycerol. Phosphatidylglycerol + H2O <=> 1,2-Diacyl-sn-glycerol + sn-Glycerol 3-phosphate (R02027, EC 3.1.4.3). Catalysed by phospholipase C: SPTER_48320.
* CDP-diacylglycerol + Phosphatidylglycerol => Cardiolipin. Phosphatidylglycerol + CDP-diacylglycerol <=> Cardiolipin + CMP (R02030, EC 2.7.8.41). Catalysed by cardiolipin synthase (CMP-forming): SPTER_13360.

This pathway is Glycerophospholipid metabolism - Sporomusa termitida.
KEGG pathway sted00564
Class: Metabolism > Lipid metabolism

Modules complete in this genome:
* Phosphatidylethanolamine (PE) biosynthesis, PA => PS => PE (M00093)
